O-Antigen nucleotide sugar biosynthesis - Sinomonas atrocyanea
KEGG pathway satk00541
Organism: Sinomonas atrocyanea (Prokaryotes > Bacteria > Actinomycetota > Sinomonas)
The steps and any description are KEGG's general ones. This genome's genes are matched to them by orthology.
Class: Metabolism > Glycan biosynthesis and metabolism

dTDP-L-Rha biosynthesis, Glc-1P => dTDP-L-Rha (module M00793, complete in this genome)
1) D-Glucose 1-phosphate => dTDP-glucose. dTTP + D-Glucose 1-phosphate <=> Diphosphate + dTDP-glucose (R02328, EC 2.7.7.24). Catalysed by glucose-1-phosphate thymidylyltransferase: SA2016_2606.
2) dTDP-glucose => dTDP-4-oxo-6-deoxy-D-glucose. dTDP-glucose <=> dTDP-4-oxo-6-deoxy-D-glucose + H2O (R06513, EC 4.2.1.46). Catalysed by dTDP-glucose 4,6-dehydratase: SA2016_2605.
3) dTDP-4-oxo-6-deoxy-D-glucose <=> dTDP-4-dehydro-beta-L-rhamnose (R06514, EC 5.1.3.13). Catalysed by dTDP-4-dehydrorhamnose 3,5-epimerase/reductase: SA2016_2604.
4) dTDP-4-dehydro-beta-L-rhamnose => dTDP-L-rhamnose. dTDP-L-rhamnose + NADP+ <=> dTDP-4-dehydro-beta-L-rhamnose + NADPH + H+ (R02777, EC 1.1.1.133). Catalysed by dTDP-4-dehydrorhamnose 3,5-epimerase/reductase: SA2016_2604.

GDP-L-Fuc biosynthesis, GDP-Man => GDP-L-Fuc (module M01016, complete in this genome)
1) GDP-mannose => GDP-4-dehydro-6-deoxy-D-mannose. GDP-mannose <=> GDP-4-dehydro-6-deoxy-D-mannose + H2O (R00888, EC 4.2.1.47). Catalysed by GDPmannose 4,6-dehydratase: SA2016_2885.
2) GDP-4-dehydro-6-deoxy-D-mannose => GDP-L-fucose. GDP-L-fucose + NADP+ <=> GDP-4-dehydro-6-deoxy-D-mannose + NADPH + H+ (R05692, EC 1.1.1.271). Catalysed by GDP-L-fucose synthase: SA2016_2886.

ADP-LDmanHep biosynthesis, sedoheptulose-7P => ADP-LDmanHep (module M00064, partly present)
1) Sedoheptulose 7-phosphate <=> D-glycero-beta-D-manno-Heptose 7-phosphate (R05645, EC 5.3.1.28). Catalysed by D-sedoheptulose 7-phosphate isomerase: SA2016_0691.
2) D-glycero-beta-D-manno-Heptose 7-phosphate => D-glycero-beta-D-manno-Heptose 1,7-bisphosphate. Reaction R05646. No gene is listed for this step.
3) D-glycero-beta-D-manno-Heptose 1,7-bisphosphate => D-glycero-beta-D-manno-Heptose 1-phosphate. D-glycero-beta-D-manno-Heptose 1,7-bisphosphate + H2O <=> D-glycero-beta-D-manno-Heptose 1-phosphate + Orthophosphate (R05647, EC 3.1.3.82). Catalysed by D-glycero-D-manno-heptose 1,7-bisphosphate phosphatase: SA2016_0687.
4) D-glycero-beta-D-manno-Heptose 1-phosphate => ADP-D-glycero-beta-D-manno-heptose. ATP + D-glycero-beta-D-manno-Heptose 1-phosphate <=> Diphosphate + ADP-D-glycero-beta-D-manno-heptose (R05644, EC 2.7.7.70). Catalysed by D-glycero-beta-D-manno-heptose 1-phosphate adenylyltransferase: SA2016_0699.
5) ADP-D-glycero-beta-D-manno-heptose => ADP-L-glycero-beta-D-manno-heptose. Reaction R05176. No gene is listed for this step.

GDP-DDmanHep biosynthesis, sedoheptulose-7P => GDP-DDmanHep (module M01028, partly present)
1) Sedoheptulose 7-phosphate <=> D-glycero-alpha-D-manno-Heptose 7-phosphate (R09769, EC 5.3.1.28). Catalysed by D-sedoheptulose 7-phosphate isomerase: SA2016_0691.
2) D-glycero-alpha-D-manno-Heptose 7-phosphate => D-glycero-alpha-D-manno-Heptose 1,7-bisphosphate. Reaction R09770. No gene is listed for this step.
3) D-glycero-alpha-D-manno-Heptose 1,7-bisphosphate => D-glycero-alpha-D-manno-Heptose 1-phosphate. D-glycero-alpha-D-manno-Heptose 1,7-bisphosphate + H2O <=> D-glycero-alpha-D-manno-Heptose 1-phosphate + Orthophosphate (R09771, EC 3.1.3.83). Catalysed by D-glycero-D-manno-heptose 1,7-bisphosphate phosphatase: SA2016_0687.
4) D-glycero-alpha-D-manno-Heptose 1-phosphate => GDP-D-glycero-alpha-D-manno-heptose. Reaction R09772. No gene is listed for this step.

Further reactions
* UDP-glucose => UDP-glucuronate. UDP-glucose + H2O + 2 NAD+ <=> UDP-glucuronate + 2 NADH + 2 H+ (R00286, EC 1.1.1.22). Catalysed by UDPglucose 6-dehydrogenase: SA2016_1341, SA2016_2887.
* UDP-2-acetamido-3-amino-2,3-dideoxy-alpha-D-glucuronate => UDP-2,3-diacetamido-2,3-dideoxy-alpha-D-glucuronate. Acetyl-CoA + UDP-2-acetamido-3-amino-2,3-dideoxy-alpha-D-glucuronate <=> CoA + UDP-2,3-diacetamido-2,3-dideoxy-alpha-D-glucuronate (R10100, EC 2.3.1.201). Catalysed by UDP-2-acetamido-3-amino-2,3-dideoxy-glucuronate N-acetyltransferase: SA2016_1494.
* UDP-N-acetyl-alpha-D-glucosamine <=> UDP-N-acetyl-D-mannosamine (R00420, EC 5.1.3.14). Catalysed by UDP-N-acetylglucosamine 2-epimerase (non-hydrolysing): SA2016_1003.
* D-Mannose 1-phosphate <=> GDP-mannose. GTP + D-Mannose 1-phosphate <=> Diphosphate + GDP-mannose (R00885, EC 2.7.7.13). Catalysed by mannose-1-phosphate guanylyltransferase: SA2016_1384.
* D-Glucose 1-phosphate <=> UDP-glucose. UTP + D-Glucose 1-phosphate <=> Diphosphate + UDP-glucose (R00289, EC 2.7.7.9). Catalysed by UTP--glucose-1-phosphate uridylyltransferase: SA2016_2784.
* N-Acetyl-alpha-D-glucosamine 1-phosphate => UDP-N-acetyl-alpha-D-glucosamine. UTP + N-Acetyl-alpha-D-glucosamine 1-phosphate <=> Diphosphate + UDP-N-acetyl-alpha-D-glucosamine (R00416, EC 2.7.7.23). Catalysed by bifunctional UDP-N-acetylglucosamine pyrophosphorylase / glucosamine-1-phosphate N-acetyltransferase: SA2016_1467.

Modules complete in this genome
* dTDP-L-Rha biosynthesis, Glc-1P => dTDP-L-Rha (M00793)
* GDP-L-Fuc biosynthesis, GDP-Man => GDP-L-Fuc (M01016)
